A KEGG organism pathway
Organism: Bengtsoniella intestinalis (Prokaryotes > Bacteria > Clostridia > Bengtsoniella)
Genes are placed on KEGG's reference pathway by orthology. The organism may not use every step.
Only part of this genome's gene assignments is listed here.

Reaction sequence 1:
1. 5-(2-Hydroxyethyl)-4-methylthiazole => 4-Methyl-5-(2-phosphooxyethyl)thiazole. ATP + 5-(2-Hydroxyethyl)-4-methylthiazole <=> ADP + 4-Methyl-5-(2-phosphooxyethyl)thiazole (R04448, EC 2.7.1.50). Catalysed by hydroxyethylthiazole kinase: thiM (RFF05_00650).
2. New starting compound: 4-Amino-5-hydroxymethyl-2-methylpyrimidine => 4-Amino-2-methyl-5-(phosphooxymethyl)pyrimidine. ATP + 4-Amino-5-hydroxymethyl-2-methylpyrimidine <=> ADP + 4-Amino-2-methyl-5-(phosphooxymethyl)pyrimidine (R03471, EC 2.7.1.49). Catalysed by hydroxymethylpyrimidine/phosphomethylpyrimidine kinase: thiD (RFF05_00670).
3. 4-Amino-2-methyl-5-(phosphooxymethyl)pyrimidine => 4-Amino-5-hydroxymethyl-2-methylpyrimidine diphosphate. ATP + 4-Amino-2-methyl-5-(phosphooxymethyl)pyrimidine <=> ADP + 4-Amino-5-hydroxymethyl-2-methylpyrimidine diphosphate (R04509, EC 2.7.4.7). Catalysed by hydroxymethylpyrimidine/phosphomethylpyrimidine kinase: thiD.
4. 4-Amino-5-hydroxymethyl-2-methylpyrimidine diphosphate + 4-Methyl-5-(2-phosphooxyethyl)thiazole => Thiamin monophosphate. 4-Amino-5-hydroxymethyl-2-methylpyrimidine diphosphate + 4-Methyl-5-(2-phosphooxyethyl)thiazole <=> Diphosphate + Thiamin monophosphate (R03223, EC 2.5.1.3). Catalysed by thiamine-phosphate pyrophosphorylase: thiE (RFF05_00655).

Further reactions:
Adenylyl-[sulfur-carrier protein] => Thiocarboxy-[sulfur-carrier protein]. [Enzyme]-S-sulfanylcysteine + Adenylyl-[sulfur-carrier protein] + Reduced acceptor <=> AMP + Thiocarboxy-[sulfur-carrier protein] + [Enzyme]-cysteine + Acceptor (R07461, EC 2.8.1.4). Catalysed by tRNA uracil 4-sulfurtransferase: thiI (RFF05_10575).
4-Amino-5-hydroxymethyl-2-methylpyrimidine diphosphate + 2-(2-Carboxy-4-methylthiazol-5-yl)ethyl phosphate => Thiamin monophosphate. 4-Amino-5-hydroxymethyl-2-methylpyrimidine diphosphate + 2-(2-Carboxy-4-methylthiazol-5-yl)ethyl phosphate <=> Thiamin monophosphate + Diphosphate + CO2 (R10712, EC 2.5.1.3). Catalysed by thiamine-phosphate pyrophosphorylase: thiE.
Thiamin monophosphate => Thiamine. Thiamin monophosphate + H2O <=> Thiamine + Orthophosphate (R02135, EC 3.1.3.100). Catalysed by ribosome biogenesis GTPase / thiamine phosphate phosphatase: rsgA (RFF05_01960).
Thiamin diphosphate => Thiamin monophosphate. Thiamin diphosphate + H2O <=> Thiamin monophosphate + Orthophosphate (R00615, EC 3.6.1.-). Catalysed by ribosome biogenesis GTPase / thiamine phosphate phosphatase: rsgA.
D-Glyceraldehyde 3-phosphate + Pyruvate => 1-Deoxy-D-xylulose 5-phosphate. Pyruvate + D-Glyceraldehyde 3-phosphate <=> 1-Deoxy-D-xylulose 5-phosphate + CO2 (R05636, EC 2.2.1.7). Catalysed by 1-deoxy-D-xylulose-5-phosphate synthase: dxs (RFF05_00105), dxs (RFF05_01335).
[Enzyme]-cysteine + L-Cysteine => [Enzyme]-S-sulfanylcysteine. [Enzyme]-cysteine + L-Cysteine <=> [Enzyme]-S-sulfanylcysteine + L-Alanine (R07460, EC 2.8.1.7). Catalysed by cysteine desulfurase: RFF05_10550.

Name of this pathway: Thiamine metabolism - Bengtsoniella intestinalis
KEGG pathway bie00730
Class: Metabolism > Metabolism of cofactors and vitamins

Modules complete in this genome:
Thiamine salvage pathway, HMP/HET => TMP (M00899)
